Fatty acid and lipid metabolism

Organism: Arachis hypogaea
Source: Plant Reactome R-AHY-3906998; GO: lipid metabolic process (GO:0006629)

Inferred computationally, by protein orthology, from the curated rice pathway; names of forms and residue numbers follow that pathway's proteins.

Parent pathway: Metabolism and regulation
Sub-pathways:
- Choline biosynthesis I (followed by: Choline biosynthesis III)
- Choline biosynthesis III
- Acyl-CoA synthetase pathway
- Cholesterol biosynthesis I
- Cholesterol biosynthesis II (via 24,25-dihydrolanosterol)
- Cholesterol biosynthesis III (via desmosterol)
- Glycolipid desaturation
- Lipid-A-precursor biosynthesis
- Cardiolipin biosynthesis
- Phospholipid biosynthesis I
- Sphingolipid metabolism

Genes (sub-pathways included) (147): LOC112696114, LOC112697129, LOC112697275, LOC112700371, LOC112701911, LOC112702815, LOC112703107, LOC112703146, LOC112703580, LOC112705675, LOC112706067, LOC112706652, LOC112707457, LOC112707646, LOC112710371, LOC112710390, LOC112710425, LOC112710485, LOC112712020, LOC112712140, LOC112712360, LOC112712427, LOC112712479, LOC112712501, LOC112714605, LOC112714663, LOC112714895, LOC112715579, LOC112716942, LOC112719630, LOC112719634, LOC112719727, LOC112720001, LOC112720635, LOC112722935, LOC112723257, LOC112723426, LOC112727625, LOC112731709, LOC112733956, LOC112734483, LOC112734611, LOC112736932, LOC112741038, LOC112741832, LOC112743658, LOC112745637, LOC112749635, LOC112750064, LOC112750362, LOC112750474, LOC112750731, LOC112751983, LOC112755017, LOC112755029, LOC112764275, LOC112765062, LOC112766468, LOC112766851, LOC112766895, LOC112769086, LOC112770453, LOC112771479, LOC112771961, LOC112773174, LOC112775326, LOC112775913, LOC112776107, LOC112776164, LOC112776219, LOC112776256, LOC112776337, LOC112776434, LOC112777067, LOC112779317, LOC112779512, LOC112779709, LOC112782805, LOC112782920, LOC112783948, LOC112784253, LOC112785025, LOC112789149, LOC112791831, LOC112792102, LOC112792318, LOC112792399, LOC112795597, LOC112795983, LOC112795988, LOC112796034, LOC112796503, LOC112796534, LOC112796737, LOC112796744, LOC112796770, LOC112797044, LOC112801082, LOC112801502, LOC112802332, LOC112802532, LOC112802731, LOC112803638, arahy.Tifrunner.gnm2.ann2.Ah01g098500, arahy.Tifrunner.gnm2.ann2.Ah03g542800, arahy.Tifrunner.gnm2.ann2.Ah04g041200, arahy.Tifrunner.gnm2.ann2.Ah04g053800, arahy.Tifrunner.gnm2.ann2.Ah04g054000, arahy.Tifrunner.gnm2.ann2.Ah04g055300, arahy.Tifrunner.gnm2.ann2.Ah04g055500, arahy.Tifrunner.gnm2.ann2.Ah04g442200, arahy.Tifrunner.gnm2.ann2.Ah05g013500, arahy.Tifrunner.gnm2.ann2.Ah05g041100, arahy.Tifrunner.gnm2.ann2.Ah05g062900, arahy.Tifrunner.gnm2.ann2.Ah06g110800, arahy.Tifrunner.gnm2.ann2.Ah07g142400, arahy.Tifrunner.gnm2.ann2.Ah07g346400, arahy.Tifrunner.gnm2.ann2.Ah09g285200, arahy.Tifrunner.gnm2.ann2.Ah09g285500, arahy.Tifrunner.gnm2.ann2.Ah09g285600, arahy.Tifrunner.gnm2.ann2.Ah09g285800, arahy.Tifrunner.gnm2.ann2.Ah09g429100, arahy.Tifrunner.gnm2.ann2.Ah10g354900, arahy.Tifrunner.gnm2.ann2.Ah11g002200, arahy.Tifrunner.gnm2.ann2.Ah12g339100, arahy.Tifrunner.gnm2.ann2.Ah13g592700, arahy.Tifrunner.gnm2.ann2.Ah14g016900, arahy.Tifrunner.gnm2.ann2.Ah14g056600, arahy.Tifrunner.gnm2.ann2.Ah14g068300, arahy.Tifrunner.gnm2.ann2.Ah14g160900, arahy.Tifrunner.gnm2.ann2.Ah14g513900, arahy.Tifrunner.gnm2.ann2.Ah15g013500, arahy.Tifrunner.gnm2.ann2.Ah15g041100, arahy.Tifrunner.gnm2.ann2.Ah15g419400, arahy.Tifrunner.gnm2.ann2.Ah15g524300, arahy.Tifrunner.gnm2.ann2.Ah16g049300, arahy.Tifrunner.gnm2.ann2.Ah16g428700, arahy.Tifrunner.gnm2.ann2.Ah17g029400, arahy.Tifrunner.gnm2.ann2.Ah18g007600, arahy.Tifrunner.gnm2.ann2.Ah18g397600, arahy.Tifrunner.gnm2.ann2.Ah19g145200, arahy.Tifrunner.gnm2.ann2.Ah19g487100, arahy.Tifrunner.gnm2.ann2.Ah19g487700, arahy.Tifrunner.gnm2.ann2.Ah19g511300, arahy.Tifrunner.gnm2.ann2.Ah20g100900, arahy.Tifrunner.gnm2.ann2.Ah20g450000, arahy.Tifrunner.gnm2.ann2.Ah20g495800